# Pentose phosphate pathway - Scardovia inopinata
KEGG pathway sij00030
Organism: Scardovia inopinata (Prokaryotes > Bacteria > Actinomycetota > Scardovia)
Projected from a reference pathway through KEGG orthologs, so not all of it need apply to this organism.
Class: Metabolism > Carbohydrate metabolism

The pentose phosphate pathway is a process of glucose turnover that produces NADPH as reducing equivalents and pentoses as essential parts of nucleotides. There are two different phases in the pathway. One is irreversible oxidative phase in which glucose-6P is converted to ribulose-5P by oxidative decarboxylation, and NADPH is generated. The other is reversible non-oxidative phase in which phosphorylated sugars are interconverted to generate xylulose-5P, ribulose-5P, and ribose-5P. Phosphoribosyl pyrophosphate (PRPP) formed from ribose-5P is an activated compound used in the biosynthesis of histidine and purine/pyrimidine nucleotides. This pathway map also shows the Entner-Doudoroff pathway where 6-P-gluconate is dehydrated and then cleaved into pyruvate and glyceraldehyde-3P.

## Pentose phosphate pathway (Pentose phosphate cycle) (module M00004, complete in this genome)
1) beta-D-Glucose 6-phosphate => D-Glucono-1,5-lactone 6-phosphate. beta-D-Glucose 6-phosphate + NADP+ <=> D-Glucono-1,5-lactone 6-phosphate + NADPH + H+ (R02736, EC 1.1.1.363, 1.1.1.49). Catalysed by glucose-6-phosphate 1-dehydrogenase: SCIP_0046. Alternatively: beta-D-Glucose 6-phosphate + NAD+ <=> D-Glucono-1,5-lactone 6-phosphate + NADH + H+ (R10907, EC 1.1.1.363). Catalysed by glucose-6-phosphate 1-dehydrogenase: SCIP_0046.
2) D-Glucono-1,5-lactone 6-phosphate => 6-Phospho-D-gluconate. D-Glucono-1,5-lactone 6-phosphate + H2O <=> 6-Phospho-D-gluconate (R02035, EC 3.1.1.31). Catalysed by 6-phosphogluconolactonase: SCIP_0044.
3) 6-Phospho-D-gluconate => D-Ribulose 5-phosphate. 6-Phospho-D-gluconate + NADP+ <=> D-Ribulose 5-phosphate + CO2 + NADPH + H+ (R01528, EC 1.1.1.44). Catalysed by 6-phosphogluconate dehydrogenase: SCIP_0041. Alternatively: 6-Phospho-D-gluconate + NAD+ <=> D-Ribulose 5-phosphate + CO2 + NADH + H+ (R10221, EC 1.1.1.343). Catalysed by 6-phosphogluconate dehydrogenase: SCIP_0041.
4) D-Ribulose 5-phosphate <=> D-Xylulose 5-phosphate (R01529, EC 5.1.3.1). Catalysed by ribulose-phosphate 3-epimerase: SCIP_0710.
5) From the product of step 3: D-Ribulose 5-phosphate <=> D-Ribose 5-phosphate. D-Ribose 5-phosphate <=> D-Ribulose 5-phosphate (R01056, EC 5.3.1.6). Catalysed by ribose 5-phosphate isomerase A: SCIP_1017.
6) D-Ribose 5-phosphate + D-Xylulose 5-phosphate <=> Sedoheptulose 7-phosphate + D-Glyceraldehyde 3-phosphate. Sedoheptulose 7-phosphate + D-Glyceraldehyde 3-phosphate <=> D-Ribose 5-phosphate + D-Xylulose 5-phosphate (R01641, EC 2.2.1.1). Catalysed by transketolase: SCIP_0664.
7) Sedoheptulose 7-phosphate + D-Glyceraldehyde 3-phosphate <=> D-Erythrose 4-phosphate + D-Fructose 6-phosphate (R08575, EC 2.2.1.2). Catalysed by transaldolase: SCIP_0663.
8) D-Erythrose 4-phosphate + D-Xylulose 5-phosphate <=> D-Fructose 6-phosphate + D-Glyceraldehyde 3-phosphate. D-Fructose 6-phosphate + D-Glyceraldehyde 3-phosphate <=> D-Erythrose 4-phosphate + D-Xylulose 5-phosphate (R01067, EC 2.2.1.1). Catalysed by transketolase: SCIP_0664.
9) D-Fructose 6-phosphate <=> alpha-D-Glucose 6-phosphate. alpha-D-Glucose 6-phosphate <=> D-Fructose 6-phosphate (R13199, EC 5.3.1.9). Catalysed by glucose-6-phosphate isomerase: SCIP_1273.
10) alpha-D-Glucose 6-phosphate <=> beta-D-Glucose 6-phosphate (R02739, EC 5.3.1.9). Catalysed by glucose-6-phosphate isomerase: SCIP_1273.

## Further reactions
  D-Fructose 1,6-bisphosphate <=> D-Glyceraldehyde 3-phosphate. D-Fructose 1,6-bisphosphate <=> Glycerone phosphate + D-Glyceraldehyde 3-phosphate (R01068, EC 4.1.2.13). Catalysed by fructose-bisphosphate aldolase, class II: SCIP_1360.
  D-Ribose 5-phosphate <=> 5-Phospho-alpha-D-ribose 1-diphosphate. ATP + D-Ribose 5-phosphate <=> AMP + 5-Phospho-alpha-D-ribose 1-diphosphate (R01049, EC 2.7.6.1). Catalysed by ribose-phosphate pyrophosphokinase: SCIP_0950.
  D-Xylulose 5-phosphate => D-Glyceraldehyde 3-phosphate. D-Xylulose 5-phosphate + Orthophosphate <=> Acetyl phosphate + D-Glyceraldehyde 3-phosphate + H2O (R01621, EC 4.1.2.9). Catalysed by xylulose-5-phosphate/fructose-6-phosphate phosphoketolase: SCIP_0556.
  alpha-D-Glucose 6-phosphate <=> beta-D-Fructose 6-phosphate (R02740, EC 5.3.1.9). Catalysed by glucose-6-phosphate isomerase: SCIP_1273.
  D-Ribose <=> D-Ribose 5-phosphate. ATP + D-Ribose <=> ADP + D-Ribose 5-phosphate (R01051, EC 2.7.1.15). Catalysed by ribokinase: SCIP_1073.
  alpha-D-Ribose 1-phosphate <=> D-Ribose 5-phosphate (R01057, EC 5.4.2.2). Catalysed by phosphoglucomutase: SCIP_0358.
  Deoxyribose <=> 2-Deoxy-D-ribose 5-phosphate. 2-Deoxy-D-ribose 5-phosphate + ADP <=> Deoxyribose + ATP (R02750, EC 2.7.1.15). Catalysed by ribokinase: SCIP_1073.

## Modules complete in this genome
  Pentose phosphate pathway (Pentose phosphate cycle) (M00004)
  PRPP biosynthesis, ribose-5P => PRPP (M00005)
  Pentose phosphate pathway, oxidative phase, glucose-6P => ribulose-5P (M00006)
  Pentose phosphate pathway, non-oxidative phase, fructose-6P => ribose-5P (M00007)
